Organism: Proteiniborus MB09-C3, genome GCF_030263895.1 (Clostridia); 7 of 9 orthologous groups of one pathway present.

- SecA, Preprotein translocase subunit SecA (COG0653): QO263_RS18250 (WP_285624614.1, 913 aa)
- SecE, Preprotein translocase subunit SecE (COG0690): QO263_RS05360 (WP_285627303.1, 70 aa)
- SecG, Protein translocase subunit SecG (COG1314): QO263_RS09460 (WP_285620442.1, 77 aa)
- SecY, Preprotein translocase subunit SecY (COG0201): QO263_RS05530 (WP_285627387.1, 426 aa)
- Srp, Signal recognition particle GTPase Srp/Ffh (COG0541): QO263_RS11795 (WP_285621605.1, 445 aa)
- FtsY, Signal recognition particle GTPase FtsY (COG0552): QO263_RS11785 (WP_285621601.1, 408 aa)
- YidC, Membrane protein insertase Oxa1/YidC/SpoIIIJ (COG0706): QO263_RS02430 (WP_285626046.1, 254 aa), QO263_RS07220 (WP_285628191.1, 201 aa)
Not found in this genome: SecB (COG1952), Oxa1 (COG1422)

Pathway or system: Sec pathway.
